CDP-diacylglycerol biosynthesis in Aspergillus nomiae NRRL 13137

Class: Phospholipid metabolism. Proteins placed by automatic annotation (unreviewed entries).

Sub-pathway: CDP-diacylglycerol from sn-glycerol 3-phosphate
Step 3 of 3: phosphatidate cytidylyltransferase (EC 2.7.7.41). Genes: ANOM_005000 (A0A0L1J7L2)
  a 1,2-diacyl-sn-glycero-3-phosphate + CTP + H(+) = a CDP-1,2-diacyl-sn-glycerol + diphosphate [RHEA:16229]

Not placed at a step:
Other members. Genes: ANOM_010618 (A0A0L1IPD7), ANOM_002498 (A0A0L1J9A2)
